MapMan bin: RNA processing > RNA homeostasis > mRNA deadenylation-dependent decay > mRNA deadenylation > CCR4-NOT complex > component NOT3/5
Species: Zea mays
Database: MapMan bin assignment (MapMan store resource 537)
Identifier: 16.4.3.1.2.5
Parent bin: RNA processing > RNA homeostasis > mRNA deadenylation-dependent decay > mRNA deadenylation > CCR4-NOT complex

Genes assigned to this bin (2):
- LOC100193927 (uncharacterized LOC100193927)
- LOC103643788 (CCR4-NOT transcription complex subunit 3)
